Organism: Ferruginivarius sediminum. Proteins placed by automatic annotation (unreviewed entries).

Member: UDP-N-acetylglucosamine diphosphorylase (EC 2.7.7.23); glucosamine-1-phosphate N-acetyltransferase (EC 2.3.1.157). Genes: glmU (DRB17_11660, A0A369TFA6)
  N-acetyl-alpha-D-glucosamine 1-phosphate + UTP + H(+) = UDP-N-acetyl-alpha-D-glucosamine + diphosphate [RHEA:13509]
  alpha-D-glucosamine 1-phosphate + acetyl-CoA = N-acetyl-alpha-D-glucosamine 1-phosphate + CoA + H(+) [RHEA:13725]
Member: UDP-3-O-(3-hydroxymyristoyl)glucosamine N-acyltransferase (EC 2.3.1.191). Genes: lpxD (DRB17_09875, A0A369TA07)
  a UDP-3-O-[(3R)-3-hydroxyacyl]-alpha-D-glucosamine + a (3R)-hydroxyacyl-[ACP] = a UDP-2-N,3-O-bis[(3R)-3-hydroxyacyl]-alpha-D-glucosamine + holo-[ACP] + H(+) [RHEA:53836]
Member: lipid-A-disaccharide synthase (EC 2.4.1.182). Genes: lpxB (DRB17_09855, A0A369TGT5)
  a lipid X + a UDP-2-N,3-O-bis[(3R)-3-hydroxyacyl]-alpha-D-glucosamine = a lipid A disaccharide + UDP + H(+) [RHEA:67828]

Pathway: LPS lipid A biosynthesis (bacterial outer membrane biogenesis) in Ferruginivarius sediminum.
